IMP biosynthesis via salvage pathway in Fibrella aestuarina BUZ 2

Class: Purine metabolism. Proteins placed by automatic annotation (unreviewed entries).

Sub-pathway: IMP from hypoxanthine
Step 1 of 1: hypoxanthine phosphoribosyltransferase (EC 2.4.2.8). Genes: FAES_0675 (I0K3I3)
  GMP + diphosphate = guanine + 5-phospho-alpha-D-ribose 1-diphosphate [RHEA:25424]
  IMP + diphosphate = hypoxanthine + 5-phospho-alpha-D-ribose 1-diphosphate [RHEA:17973]
